AGORA2 Enterococcus faecalis ERR2221341: Pyrimidine catabolism
Organism: Enterococcus faecalis ERR2221341
15 reactions and 10 genes.

- cytosine + H2O + H+ -> Ammonium + uracil in the cytosol. Cytosine Deaminase (EC 3.5.4.1), encoded by ERR2221341.contigs.RAST.CDS.496 or ERR2221341.contigs.RAST.CDS.32 or ERR2221341.contigs.RAST.CDS.33 or ERR2221341.contigs.RAST.CDS.484.
- phosphate + Uridine <-> alpha-D-Ribose 1-phosphate + uracil in the cytosol. Pyrimidine-Nucleoside Phosphorylase (Uracil) (EC 2.4.2.2, 2.4.2.3), encoded by ERR2221341.contigs.RAST.CDS.1059.
- cytosine + alpha-D-Ribose 1-phosphate <-> Cytidine + phosphate in the cytosol. pyrimidine nucleoside phosphorylase cytosine (EC 2.4.2.2), encoded by ERR2221341.contigs.RAST.CDS.1059.
- Cytidine + H2O + H+ -> Ammonium + Uridine in the cytosol. Cytidine Deaminase (EC 3.5.4.5), encoded by ERR2221341.contigs.RAST.CDS.1057.
- dCMP + H2O + H+ <-> dUMP + Ammonium in the cytosol. DCMP Deaminase (EC 3.5.4.12), encoded by ERR2221341.contigs.RAST.CDS.1592.
- dUMP + H2O -> Deoxyuridine + phosphate in the cytosol. 5-Nucleotidase (dUMP) (EC 3.1.3.5, 3.1.3.89), encoded by ERR2221341.contigs.RAST.CDS.1120.
- 5,6-dihydrouracil + H2O -> N-carbamoyl-beta-alaninate + H+ in the cytosol. Dihydropyrimidinase (5, 6-Dihydrouracil) (EC 3.5.2.2), encoded by ERR2221341.contigs.RAST.CDS.1503.
- 5,6-dihydrothymine + H2O -> 3-Ureidoisobutyrate + H+ in the cytosol. Dihydropyrimidinase (Dihydrothymine) (EC 3.5.2.2), encoded by ERR2221341.contigs.RAST.CDS.1503.
- dUTP + H2O -> dUMP + H+ + Diphosphate in the cytosol. DUTP Diphosphatase (EC 3.6.1.-, 3.6.1.23, 3.6.1.9), encoded by ERR2221341.contigs.RAST.CDS.1138.
- 5-Methylcytosine + H2O + H+ -> Ammonium + Thymine in the cytosol. 5-Methylcytosine aminohydrolase (EC 3.5.4.1), encoded by ERR2221341.contigs.RAST.CDS.496 or ERR2221341.contigs.RAST.CDS.484 or ERR2221341.contigs.RAST.CDS.33 or ERR2221341.contigs.RAST.CDS.32.
- H2O + UMP -> phosphate + Uridine in the cytosol. 5-Nucleotidase (UMP) (EC 3.1.3.5), encoded by ERR2221341.contigs.RAST.CDS.1120.
- dCMP + H2O -> Deoxycytidine + phosphate in the cytosol. 5-Nucleotidase (dCMP) (EC 3.1.3.5, 3.1.3.89), encoded by ERR2221341.contigs.RAST.CDS.1120.
- Deoxycytidine + H2O + H+ -> Deoxyuridine + Ammonium in the cytosol. Deoxycytidine Deaminase (EC 3.5.4.5), encoded by ERR2221341.contigs.RAST.CDS.1057.
- CMP + H2O -> Cytidine + phosphate in the cytosol. 5-Nucleotidase (CMP) (EC 3.1.3.5, 3.1.3.91), encoded by ERR2221341.contigs.RAST.CDS.1120.
- dTMP + H2O -> phosphate + Thymidine in the cytosol. 5-Nucleotidase (dTMP) (EC 3.1.3.35, 3.1.3.5, 3.1.3.89), encoded by ERR2221341.contigs.RAST.CDS.1120.